# Virion - Adenovirus - Saimiri boliviensis boliviensis (Bolivian squirrel monkey)
KEGG pathway sbq03267
Organism: Saimiri boliviensis boliviensis (Bolivian squirrel monkey) (Eukaryotes > Animals > Mammals > Primates)
Projected from a reference pathway through KEGG orthologs, so not all of it need apply to this organism.
Class: Genetic Information Processing > Information processing in viruses

Genes
  CD46 (101044625): membrane cofactor protein isoform X1 [K04007]
  CD80 (101027898): T-lymphocyte activation antigen CD80 [K05412]
  CD86 (101043934): T-lymphocyte activation antigen CD86 isoform X1 [K05413]
  CXADR (101052265): coxsackievirus and adenovirus receptor [K06788]
